Methionine biosynthesis in Ammonifex degensii KC4

Genome GCF_000024605.1 (Clostridia); 4 of 10 orthologous groups present.

- ThrA, Homoserine dehydrogenase (COG0460; EC 1.1.1.3): ADEG_RS04485 (WP_015738897.1, 427 aa)
  (1) L-homoserine + NAD(+) = L-aspartate 4-semialdehyde + NADH + H(+). (2) L-homoserine + NADP(+) = L-aspartate 4-semialdehyde + NADPH + H(+)
- MetE, Methionine synthase II (cobalamin-independent) (COG0620; EC 2.1.1.14): ADEG_RS01025 (WP_015738252.1, 350 aa), ADEG_RS05675 (WP_015739120.1, 755 aa)
  5-methyltetrahydropteroyltri-L-glutamate + L-homocysteine = tetrahydropteroyltri-L-glutamate + L-methionine
- MetH2, Methionine synthase I, cobalamin-binding domain (COG1410; EC 2.1.1.13): ADEG_RS01705 (WP_015738380.1, 264 aa)
  (6S)-5-methyl-5,6,7,8-tetrahydrofolate + L-homocysteine = (6S)-5,6,7,8-tetrahydrofolate + L-methionine
- MetK, S-adenosylmethionine synthetase (COG0192; EC 2.5.1.6): ADEG_RS05425 (WP_015739075.1, 393 aa)
  L-methionine + ATP + H2O = S-adenosyl-L-methionine + phosphate + diphosphate
Not found in this genome: MetA (COG1897), MetC (COG0626), MET2 (COG2021), MET17 (COG2873), MetH1 (COG0646), MetK2 (COG1812)
